Photosystem II in Roseivivax marinus TCYB24

Genome GCF_022410435.1 (Alphaproteobacteria); 1 of 26 orthologous groups present.

- PsbD, Photosystem II reaction center D2, PsbD (COG5719): LVO79_RS17450 (WP_240092867.1, 281 aa), LVO79_RS17455 (WP_240092868.1, 334 aa)
Not found in this genome: PsbA (COG5716), PsbB (COG5717), PsbC (COG5718), PsbE (COG5720), PsbF (COG5721), PsbH (COG5722), PsbI (COG5723), PsbJ (COG5724), PsbK (COG5725), PsbL (COG5726), PsbM (COG5727), PsbN (COG5728), PsbO (COG5729), PsbP (COG5730), PsbT (COG5731), PsbW (COG5732), PsbX (COG5733), PsbY (COG5734), PsbZ (COG5735), Psb27 (COG5736), PsbU (COG5737), PsbV (COG5738), PsbQ (COG5739), THF1 (COG5740), Ycf12 (COG5741)
